Organism: Sulfuritortus calidifontis. Proteins placed by automatic annotation (unreviewed entries).

Member: tRNA (guanine(46)-N(7))-methyltransferase (EC 2.1.1.33). Genes: trmB (EDC61_11848, A0A4R3JUI2)
  guanosine(46) in tRNA + S-adenosyl-L-methionine = N(7)-methylguanosine(46) in tRNA + S-adenosyl-L-homocysteine [RHEA:42708]

Pathway: N(7)-methylguanine-tRNA biosynthesis (trna modification) in Sulfuritortus calidifontis.
